Protein lipoylation via endogenous pathway in Marinobacterium lacunae

Class: Protein modification. Proteins placed by automatic annotation (unreviewed entries).

Sub-pathway: protein N(6)-(lipoyl)lysine from octanoyl-[acyl-carrier-protein]
Step 1 of 2: lipoyl(octanoyl) transferase (EC 2.3.1.181). Genes: lipB (ADIMK_1022, A0A081G1B4)
  octanoyl-[ACP] + L-lysyl-[protein] = N(6)-octanoyl-L-lysyl-[protein] + holo-[ACP] + H(+) [RHEA:17665]
Step 2 of 2: lipoyl synthase (EC 2.8.1.8). Genes: lipA (ADIMK_1023, A0A081G1B5)
  [[Fe-S] cluster scaffold protein carrying a second [4Fe-4S](2+) cluster] + N(6)-octanoyl-L-lysyl-[protein] + 2 oxidized [2Fe-2S]-[ferredoxin] + 2 S-adenosyl-L-methionine + 4 H(+) = [[Fe-S] cluster scaffold protein] + N(6)-[(R)-dihydrolipoyl]-L-lysyl-[protein] + 4 Fe(3+) + 2 hydrogen sulfide + 2 5'-deoxyadenosine + 2 L-methionine + 2 reduced [2Fe-2S]-[ferredoxin] [RHEA:16585]
